MapMan bin: Coenzyme metabolism > prenylquinone biosynthesis > ubiquinone biosynthesis > accessory protein activities > ABC1-type kinase (COQ8)
Species: Glycine max
Database: MapMan bin assignment (MapMan store resource 533)
Identifier: 7.8.3.5.2
Parent bin: Coenzyme metabolism > prenylquinone biosynthesis > ubiquinone biosynthesis > accessory protein activities

Genes assigned to this bin (2):
- LOC100781663 (protein ABC transporter 1, mitochondrial)
- LOC100783266 (protein ABC transporter 1, mitochondrial)
